# Hps3
Organism: Rattus norvegicus (translated from human by orthology)
Identifier: A0A8I5ZU61

Regulation collected from pathway and interaction resources:
- A0A0G2JSI8 regulates transcription of Hps3 [HTRIdb; PMID 20610535]
- Foxp3 regulates transcription of Hps3 [HTRIdb; PMID 20554955]